Arginine and proline metabolism in Desulfitibacter alkalitolerans DSM 16504
Subsystem of EMBL GEMs Desulfitibacter alkalitolerans DSM 16504, a genome-scale metabolic model of Desulfitibacter alkalitolerans DSM 16504. It holds 25 reactions and 26 genes.
The model file names no subsystems; reactions are grouped by the subsystem or pathway that their identifiers have in BiGG, VMH, KEGG or MetaCyc, so a group may be only a fragment of its pathway.

- S-Adenosyl-L-methionine + H+ => S-Adenosylmethioninamine + CO2 in the cytosol. Adenosylmethionine decarboxylase (EC 4.1.1.50), encoded by WP_028306950.1 or WP_028309594.1.
- S-Adenosylmethioninamine + Putrescine => 5-Methylthioadenosine + H+ + Spermidine in the cytosol. Spermidine synthase (EC 2.5.1.16), encoded by WP_028308333.1.
- 5-Methylthioadenosine + Phosphate => Adenine + 5-Methylthio-5-deoxy-D-ribose 1-phosphate in the cytosol. 5  methylthioadenosine phosphorylase (EC 2.4.2.28), encoded by WP_051533843.1.
- 5-Methylthio-5-deoxy-D-ribose 1-phosphate <=> 5-Methylthio-5-deoxy-D-ribulose 1-phosphate in the cytosol. 5-methylthioribose-1-phosphate isomerase (EC 5.3.1.23), encoded by WP_028307371.1.
- 5-Methylthio-5-deoxy-D-ribulose 1-phosphate => H2O + 2,3-diketo-5-methylthio-1-phosphopentane in the cytosol. 5-Methylthio-5-deoxy-D-ribulose 1-phosphate dehydratase (EC 4.2.1.109), no gene assigned.
- H2O + O2 + 2,3-diketo-5-methylthio-1-phosphopentane => Formate + 2 H+ + Phosphate + 2-keto-4-methylthiobutyrate in the cytosol. 2,3-diketo-5-methylthio-1-phosphopentane degradation reaction, no gene assigned.
- L-Glutamate + 2-keto-4-methylthiobutyrate => 2-Oxoglutarate + L-Methionine in the cytosol. 2-keto-4-methylthiobutyrate transamination (EC 2.6.1.5, 2.6.1.57), encoded by WP_028309007.1.
- 4-Aminobutanoate + 2-Oxoglutarate => L-Glutamate + Succinic semialdehyde in the cytosol. 4-aminobutyrate transaminase (EC 2.6.1.19), encoded by WP_051533931.1 or WP_084296149.1.
- Acetyl-CoA + L-Glutamate => N-Acetyl-L-glutamate + CoA + H+ in the cytosol. N-acetylglutamate synthase (EC 2.3.1.1), encoded by WP_035268102.1.
- N-Acetyl-L-glutamate + ATP => N-Acetyl-L-glutamyl 5-phosphate + ADP in the cytosol. Acetylglutamate kinase (EC 2.7.2.8), encoded by WP_028307092.1.
- N-Acetyl-L-glutamate 5-semialdehyde + NADP+ + Phosphate <=> N-Acetyl-L-glutamyl 5-phosphate + H+ + NADPH in the cytosol. N-acetyl-g-glutamyl-phosphate reductase (EC 1.2.1.38), encoded by WP_028307094.1.
- N2-Acetyl-L-ornithine + 2-Oxoglutarate <=> N-Acetyl-L-glutamate 5-semialdehyde + L-Glutamate in the cytosol. Acetylornithine transaminase (EC 2.6.1.11), encoded by WP_028307091.1.
- H2O + NAD+ + Succinic semialdehyde => 2 H+ + NADH + Succinate in the cytosol. Succinate-semialdehyde dehydrogenase (NAD) (EC 1.2.1.24), encoded by WP_028306743.1.
- 2-Oxoglutarate + Ornithine => L-Glutamate + L-Glutamate 5-semialdehyde in the cytosol. Ornithine transaminase (EC 2.6.1.13), encoded by WP_028307091.1 or WP_028308523.1.
- L-Glutamate 5-semialdehyde => 1-Pyrroline-5-carboxylate + H+ + H2O in the cytosol. L-glutamate 5-semialdehyde dehydratase (spontaneous), spontaneous (no gene).
- 1-Pyrroline-5-carboxylate + 2 H+ + NADPH => NADP+ + L-Proline in the cytosol. Pyrroline-5-carboxylate reductase (EC 1.5.1.2), encoded by WP_084295511.1.
- 2-Oxoglutarate + Putrescine => 4-Aminobutanal + L-Glutamate in the cytosol. Putrescine Transaminase (EC 2.6.1.82), encoded by WP_028308523.1 or WP_051533931.1.
- 2 ATP + L-Glutamine + H2O + Bicarbonate => 2 ADP + Carbamoyl phosphate + L-Glutamate + 2 H+ + Phosphate in the cytosol. Carbamoyl-phosphate synthase (glutamine-hydrolysing) (EC 6.3.5.5), encoded by (WP_028307970.1 and WP_028308007.1) or (WP_028308006.1 and WP_028308007.1).
- Carbamoyl phosphate + Ornithine <=> L-Citrulline + H+ + Phosphate in the cytosol. Ornithine carbamoyltransferase (EC 2.1.3.3), encoded by WP_035268093.1.
- L-Aspartate + ATP + L-Citrulline => AMP + N(omega)-(L-Arginino)succinate + H+ + Diphosphate in the cytosol. Argininosuccinate synthase (EC 6.3.4.5), encoded by WP_028307089.1.
- N(omega)-(L-Arginino)succinate <=> L-Arginine + Fumarate in the cytosol. Argininosuccinate lyase (EC 4.3.2.1), encoded by WP_028309249.1.
- L-Arginine + H+ => Agmatine + CO2 in the cytosol. Arginine decarboxylase (EC 4.1.1.19), encoded by WP_028306949.1 or WP_028309247.1.
- Agmatine + H2O => Putrescine + Urea in the cytosol. Agmatinase (EC 3.5.3.11), encoded by WP_028308334.1.
- Ornithine => Ammonium + L-Proline in the cytosol. Ornithine cyclodeaminase (EC 4.3.1.12), encoded by WP_028306611.1 or WP_028308514.1.
- H+ + Ornithine => CO2 + Putrescine in the cytosol. Ornithine Decarboxylase (EC 4.1.1.17), encoded by WP_028309247.1.

Genes: WP_051533931.1, WP_084296149.1, WP_028307092.1, WP_035268102.1, WP_028307091.1, WP_028306950.1, WP_028309594.1, WP_028308334.1, WP_028307094.1, WP_028306949.1, WP_028309247.1, WP_028309249.1, WP_028307089.1, WP_028307970.1, WP_028308007.1, WP_028308006.1, WP_051533843.1, WP_028307371.1, WP_035268093.1, WP_028306611.1, WP_028308514.1, WP_028308523.1, WP_084295511.1, WP_028308333.1, WP_028306743.1, WP_028309007.1